A KEGG organism pathway
Organism: Vagococcus fluvialis (Prokaryotes > Bacteria > Bacilli > Vagococcus)
The steps and any description are KEGG's general ones. This genome's genes are matched to them by orthology.

## Interactions and regulation (reference wiring, genes placed by orthology)
* Key: -> activation, -| inhibition, => induced expression, =| repressed expression, --- binding, -+- dissociation, ..> indirect effect, -/- lost interaction, ... state change.
* Orthophosphate is linked to K5K99_13000 [phoR] (relation type not given)
* K5K99_13000 [phoR] -> K5K99_13005 [phoB1] (phosphorylation)
* K5K99_10600 [kdpE] => kdpA; kdpB; K5K99_10610 [kdpC]
* Bacitracin/Ramoplanin A2/Vancomycin is linked to K5K99_08210 [liaS] (relation type not given)
* K5K99_08210 [liaS] -> K5K99_08215 [liaR] (phosphorylation)
* K5K99_08215 [liaR] => K5K99_08210 [liaS]; K5K99_08215 [liaR]
* walK -> K5K99_05370 [vicR] (phosphorylation)
* K5K99_04945 [braS] -> K5K99_04950 [braR] (phosphorylation)
* K5K99_04950 [braR] => K5K99_04955 [bceA]; K5K99_04960 [bceB]
* K5K99_10655 [arlS] -> K5K99_10660 [arlR] (phosphorylation)
* K5K99_10455 [vanRB] => vanT; K5K99_13770 [vanY]; vanC; vanXY
* (S)-Malate is linked to K5K99_03865 [yufL] (relation type not given)
* K5K99_03865 [yufL] -> K5K99_03860 [malR]
* K5K99_03860 [malR] => K5K99_10400 [ME2]/K5K99_11450 [ME2]; K5K99_11455 [maeN]
* K5K99_01430 [agrC] -> K5K99_01425 [agrA] (phosphorylation)
* K5K99_08170 [yesM] -> K5K99_08175 [yesN] (phosphorylation)

## Genes
* K5K99_13000: hypothetical protein [K07636; EC 2.7.13.3]
* K5K99_13005: response regulator transcription factor [K07658]
* K5K99_12045: phosphate ABC transporter substrate-binding protein PstS family protein [K02040]
* K5K99_13010: phosphate ABC transporter substrate-binding protein PstS family protein [K02040]
* K5K99_05395: trypsin-like peptidase domain-containing protein [K04771; EC 3.4.21.107]
* K5K99_10600: response regulator transcription factor [K07667]
* kdpA (K5K99_10620): potassium-transporting ATPase subunit KdpA [K01546]
* kdpB (K5K99_10615): potassium-transporting ATPase subunit KdpB [K01547; EC 7.2.2.6]
* K5K99_10610: potassium-transporting ATPase subunit C [K01548]
* walK (K5K99_05375): cell wall metabolism sensor histidine kinase WalK [K07652; EC 2.7.13.3]
* K5K99_05370: response regulator transcription factor [K07668]
* dnaA (K5K99_02510): chromosomal replication initiator protein DnaA [K02313]
* K5K99_04955: ABC transporter ATP-binding protein [K11631]
* K5K99_04960: ABC transporter permease [K11632]
* K5K99_04945: sensor histidine kinase [K19081; EC 2.7.13.3]
* K5K99_04950: response regulator transcription factor [K19082]
* dltA (K5K99_08075): D-alanine--poly(phosphoribitol) ligase subunit DltA [K03367; EC 6.1.1.13]
* dltB (K5K99_08080): D-alanyl-lipoteichoic acid biosynthesis protein DltB [K03739]
* dltC (K5K99_08085): D-alanine--poly(phosphoribitol) ligase subunit DltC [K14188; EC 6.1.1.13]
* dltD (K5K99_08090): D-alanyl-lipoteichoic acid biosynthesis protein DltD [K03740]
* mprF (K5K99_12430): bifunctional lysylphosphatidylglycerol flippase/synthetase MprF [K14205; EC 2.3.2.3]
* K5K99_10200: ABC transporter ATP-binding protein [K11635]
* K5K99_11045: ABC transporter ATP-binding protein [K11635]
* K5K99_10195: ABC transporter permease [K11636]
* K5K99_11040: ABC transporter permease [K11636]
* K5K99_10455: response regulator transcription factor [K18344]
* K5K99_13770: M15 family metallopeptidase [K07260; EC 3.4.17.14]
* vanC (K5K99_04105): D-alanine--D-serine ligase [K18856; EC 6.3.2.35]
* vanXY (K5K99_04110): D,D-carboxypeptidase/D,D-dipeptidase VanXY [K18866; EC 3.4.13.22, 3.4.17.14]
* vanT (K5K99_04115): membrane-bound serine racemase VanT [K18348; EC 5.1.1.18, 5.1.1.1]
* K5K99_10655: HAMP domain-containing histidine kinase [K18940; EC 2.7.13.3]
* K5K99_10660: response regulator transcription factor [K18941]
* K5K99_03865: Spo0B domain-containing protein [K11614; EC 2.7.13.3]
* K5K99_03860: response regulator [K11615]
* K5K99_10400: NAD-dependent malic enzyme [K00027; EC 1.1.1.38]
* K5K99_11450: NADP-dependent malic enzyme [K00027; EC 1.1.1.38]
* K5K99_11455: 2-hydroxycarboxylate transporter family protein [K11616]
* K5K99_01430: GHKL domain-containing protein [K07706; EC 2.7.13.3]
* K5K99_01425: LytTR family DNA-binding domain-containing protein [K07707]
* K5K99_08210: sensor histidine kinase [K11617; EC 2.7.13.3]
* K5K99_08215: response regulator transcription factor [K11618]
* K5K99_08205: cell wall-active antibiotics response protein [K11622]
* glnA (K5K99_10925): type I glutamate--ammonia ligase [K01915; EC 6.3.1.2]
* K5K99_01670: 3-oxoacid CoA-transferase subunit A [K01034; EC 2.8.3.8, 2.8.3.9]
* K5K99_01665: 3-oxoacid CoA-transferase subunit B [K01035; EC 2.8.3.8, 2.8.3.9]
* K5K99_00350: acetyl-CoA C-acetyltransferase [K00626; EC 2.3.1.9]
* K5K99_01480: acetyl-CoA C-acetyltransferase [K00626; EC 2.3.1.9]
* K5K99_01685: acetyl-CoA C-acetyltransferase [K00626; EC 2.3.1.9]
* K5K99_07320: acetyl-CoA C-acetyltransferase [K00626; EC 2.3.1.9]
* K5K99_12470: RNA polymerase factor sigma-54 [K03092]
* K5K99_08170: sensor histidine kinase [K07718; EC 2.7.13.3]
* K5K99_08175: response regulator transcription factor [K07720]
* K5K99_03395: cytochrome ubiquinol oxidase subunit I [K00425; EC 7.1.1.7]
* cydB (K5K99_03400): cytochrome d ubiquinol oxidase subunit II [K00426; EC 7.1.1.7]
* wecB (K5K99_08710): UDP-N-acetylglucosamine 2-epimerase (non-hydrolyzing) [K01791; EC 5.1.3.14]
* wecB (K5K99_13325): UDP-N-acetylglucosamine 2-epimerase (non-hydrolyzing) [K01791; EC 5.1.3.14]

The pathway described above: Two-component system - Vagococcus fluvialis
KEGG pathway vfv02020
Class: Environmental Information Processing > Signal transduction
